Organism: Shewanella bicestrii. Proteins placed by automatic annotation (unreviewed entries).

Member: apolipoprotein N-acyltransferase (EC 2.3.1.269). Genes: lnt (CF168_15765, A0A220UPQ9)
  N-terminal S-1,2-diacyl-sn-glyceryl-L-cysteinyl-[lipoprotein] + a glycerophospholipid = N-acyl-S-1,2-diacyl-sn-glyceryl-L-cysteinyl-[lipoprotein] + a 2-acyl-sn-glycero-3-phospholipid + H(+) [RHEA:48228]

Pathway: lipoprotein biosynthesis (N-acyl transfer) (protein modification) in Shewanella bicestrii.
